Threonine biosynthesis in Leifsonia xyli sub cynodontis DSM 46306

Genome GCF_000470775.1 (Actinomycetota); 2 of 3 orthologous groups present.

- ThrB, Homoserine kinase (COG0083; EC 2.7.1.39): O159_RS09195 (WP_021755524.1, 330 aa)
- ThrC, Threonine synthase (COG0498; EC 4.2.3.1): O159_RS04545 (WP_021754574.1, 469 aa), O159_RS09200 (WP_021755525.1, 370 aa)
Not found in this genome: SrkA (COG2334)
